Lipoprotein biosynthesis (diacylglyceryl transfer) in Clostridium ragsdalei P11

Class: Protein modification. Proteins placed by automatic annotation (unreviewed entries).

Member: phosphatidylglycerol--prolipoprotein diacylglyceryl transferase (EC 2.5.1.145). Genes: lgt (CLRAG_08040, A0A1A6B0C8)
  L-cysteinyl-[prolipoprotein] + a 1,2-diacyl-sn-glycero-3-phospho-(1'-sn-glycerol) = an S-1,2-diacyl-sn-glyceryl-L-cysteinyl-[prolipoprotein] + sn-glycerol 1-phosphate + H(+) [RHEA:56712]
